Heme O biosynthesis in Plantibacter flavus

Class: Porphyrin-containing compound metabolism. Proteins placed by automatic annotation (unreviewed entries).

Sub-pathway: heme O from protoheme
Step 1 of 1: heme o synthase (EC 2.5.1.141). Genes: ctaB (EDD42_1988, A0A3N2C317)
  heme b + (2E,6E)-farnesyl diphosphate + H2O = Fe(II)-heme o + diphosphate [RHEA:28070]
